Phospholipid metabolism in Pseudoleptotrichia goodfellowii F0264

Class: Lipid metabolism. Proteins placed by automatic annotation (unreviewed entries).

Member: acyl phosphate:glycerol-3-phosphate acyltransferase (EC 2.3.1.275). Genes: plsY (HMPREF0554_2055, D0GKI3)
  an acyl phosphate + sn-glycerol 3-phosphate = a 1-acyl-sn-glycero-3-phosphate + phosphate [RHEA:34075]
